Organism: Homo sapiens

Components:
COXFA4 (Cytochrome c oxidase subunit FA4, UniProt O00483)
CPT1A (Carnitine O-palmitoyltransferase 1, liver isoform, UniProt P50416)

hu.MAP: huMAP3_01081.1
Evidence: machine learning method evidence used in automatic assertion (ECO:0008004)

Complex: Predicted complex COXFA4-CPT1A
Complex Portal accession: CPX-19692